16bestgem Nannochloropsis gaditana: adenosine nucleotides degradation I
Organism: Microchloropsis gaditana
8 reactions and 23 genes.

1. amp deaminase 2
   H+ + AMP + H2O -> IMP + ammonium  (cytosol)
   Genes: Naga_100029g44

2. imp dehydrogenase
   IMP + H2O + NAD+ <-> XMP + NADH + H+  (cytosol)
   Genes: (Naga_100003g133) or (Naga_100001g171) or (Naga_100124g16) or (Naga_100938g1 and Naga_100938g2) or (Naga_100051g33)

3. 5 -nucleotidase domain-containing
   XMP + H2O -> xanthosine + phosphate  (cytosol)
   Genes: (Naga_100005g82) or (Naga_100029g5) or (Naga_100431g2) or (Naga_100260g7) or (Naga_100670g2) or (Naga_100169g5) or (Naga_100237g3) or (Naga_100274g1) or (Naga_100136g7) or (Naga_100142g3)

4. Xanthosine ribohydrolase
   xanthosine + H2O -> D-ribofuranose + xanthine  (cytosol)
   Genes: (Naga_100004g71) or (Naga_100004g47) or (Naga_100003g166)

5. xanthine dehydrogenase
   xanthine + NAD+ + H2O <-> urate + NADH + H+  (cytosol)
   Genes: (Naga_101472g1) or (Naga_100208g3)

6. 5 -nucleotidase domain-containing
   IMP + H2O -> inosine + phosphate  (cytosol)
   Genes: (Naga_100431g2) or (Naga_100005g82) or (Naga_100029g5) or (Naga_100237g3) or (Naga_100007g56) or (Naga_100274g1) or (Naga_100260g7) or (Naga_100136g7) or (Naga_100670g2) or (Naga_100169g5) or (Naga_100142g3)

7. inosine-uridine preferring nucleoside hydrolase
   inosine + H2O -> D-ribofuranose + hypoxanthine  (cytosol)
   Genes: (Naga_100004g47) or (Naga_100004g71)

8. xanthine dehydrogenase
   hypoxanthine + NAD+ + H2O -> xanthine + NADH + H+  (cytosol)
   Genes: (Naga_100208g3) or (Naga_101472g1)

Genes: Naga_100029g44, Naga_100003g133, Naga_100001g171, Naga_100124g16, Naga_100938g1, Naga_100938g2, Naga_100051g33, Naga_100004g47, Naga_100004g71, Naga_100431g2, Naga_100005g82, Naga_100029g5, Naga_100237g3, Naga_100007g56, Naga_100274g1, Naga_100260g7, Naga_100136g7, Naga_100670g2, Naga_100169g5, Naga_100142g3, Naga_100208g3, Naga_101472g1, Naga_100003g166